# Vegfc
Organism: Mus musculus (translated from human by orthology)
Modification: phosphorylation
Evidence: text mining, prediction, high-throughput screens or automatic expansion of pathway diagrams; not curated as such by hand; the effect may be indirect
Protein name: Vascular endothelial growth factor C

Proteins and sites reported downstream:
Akt1: Ser473 [Sparser; PMID 19638584]
Nos3: Ser1176 [REACH, Sparser; PMID 22745786]
Plcg1: Tyr783 [REACH; PMID 22745786]